Organism: Spirodela polyrhiza
Source: MapMan bin assignment (PLAZA 5.0)

Genes assigned to this bin (1):
- Spipo22G0002300

MapMan bin: Chromatin organisation > post-translational histone modification > histone lysine methylation > COMPASS histone trimethylation complex > component ASH2
Identifier: 12.3.3.1.1
Parent bin: Chromatin organisation > post-translational histone modification > histone lysine methylation > COMPASS histone trimethylation complex
